# Lysine degradation - Cellulomonas chengniuliangii
KEGG pathway cche00310
Organism: Cellulomonas chengniuliangii (Prokaryotes > Bacteria > Actinomycetota > Cellulomonas)
Projected from a reference pathway through KEGG orthologs, so not all of it need apply to this organism.
Class: Metabolism > Amino acid metabolism

## Reactions
- 5-Aminopentanoate <=> 5-Oxopentanoate. 5-Aminopentanoate + 2-Oxoglutarate <=> 5-Oxopentanoate + L-Glutamate (R02274, EC 2.6.1.48). Catalysed by 4-aminobutyrate aminotransferase / (S)-3-amino-2-methylpropionate transaminase / 5-aminovalerate transaminase: gabT (NP064_10225).
- 5-Oxopentanoate <=> Glutarate. 5-Oxopentanoate + NAD+ + H2O <=> Glutarate + NADH + H+ (R02401, EC 1.2.1.20). Catalysed by succinate-semialdehyde dehydrogenase / glutarate-semialdehyde dehydrogenase: NP064_10110, NP064_13335.
- (S)-2-Hydroxyglutarate => 2-Oxoglutarate. (S)-2-Hydroxyglutarate + Quinone <=> 2-Oxoglutarate + Hydroquinone (R12217, EC 1.1.5.13). Catalysed by (S)-2-hydroxyglutarate dehydrogenase: lhgO (NP064_04040).
- Glutaryl-CoA => Crotonoyl-CoA. Glutaryl-CoA + Electron-transferring flavoprotein <=> Crotonoyl-CoA + Reduced electron-transferring flavoprotein + CO2 (R02488, EC 1.3.8.6). Catalysed by glutaryl-CoA dehydrogenase: NP064_05055.
- Acetoacetyl-CoA => Acetyl-CoA. 2 Acetyl-CoA <=> CoA + Acetoacetyl-CoA (R00238, EC 2.3.1.9). Catalysed by acetyl-CoA C-acetyltransferase: NP064_01340, NP064_05060.
- L-Lysine <=> D-Lysine (R00460, EC 5.1.1.10). Catalysed by amino-acid racemase: NP064_05275.
- Enzyme N6-(dihydrolipoyl)lysine => Enzyme N6-(lipoyl)lysine. Enzyme N6-(dihydrolipoyl)lysine + NAD+ <=> Enzyme N6-(lipoyl)lysine + NADH + H+ (R07618, EC 1.8.1.4). Catalysed by dihydrolipoyl dehydrogenase: lpdA (NP064_06545).
